Polypeptide chain elongation in candidate division TM6 bacterium JCVI TM6SC1

Class: Protein biosynthesis. Proteins placed by automatic annotation (unreviewed entries).

Other members. Genes: efp (J120_05150, A0A0D2JD50)
